A KEGG organism pathway
Organism: Streptomyces pactum (Prokaryotes > Bacteria > Actinomycetota > Streptomyces)
Derived from the reference map by orthology, which does not show that the pathway is active here.

Reaction sequence 1
(1) L-Aspartate => 4-Phospho-L-aspartate. ATP + L-Aspartate <=> ADP + 4-Phospho-L-aspartate (R00480, EC 2.7.2.4). Catalysed by aspartate kinase: B1H29_17240.
(2) 4-Phospho-L-aspartate => L-Aspartate 4-semialdehyde. L-Aspartate 4-semialdehyde + Orthophosphate + NADP+ <=> 4-Phospho-L-aspartate + NADPH + H+ (R02291, EC 1.2.1.11). Catalysed by aspartate-semialdehyde dehydrogenase: B1H29_17235, B1H29_24180.
(3) L-Aspartate 4-semialdehyde => (2S,4S)-4-Hydroxy-2,3,4,5-tetrahydrodipicolinate. L-Aspartate 4-semialdehyde + Pyruvate <=> (2S,4S)-4-Hydroxy-2,3,4,5-tetrahydrodipicolinate + H2O (R10147, EC 4.3.3.7). Catalysed by 4-hydroxy-tetrahydrodipicolinate synthase: B1H29_10065, B1H29_27865, B1H29_28010.
(4) (2S,4S)-4-Hydroxy-2,3,4,5-tetrahydrodipicolinate => 2,3,4,5-Tetrahydrodipicolinate. 2,3,4,5-Tetrahydrodipicolinate + NAD+ + H2O <=> (2S,4S)-4-Hydroxy-2,3,4,5-tetrahydrodipicolinate + NADH + H+ (R04198, EC 1.17.1.8). Catalysed by 4-hydroxy-tetrahydrodipicolinate reductase: B1H29_10090. Alternatively: 2,3,4,5-Tetrahydrodipicolinate + NADP+ + H2O <=> (2S,4S)-4-Hydroxy-2,3,4,5-tetrahydrodipicolinate + NADPH + H+ (R04199, EC 1.17.1.8). Catalysed by 4-hydroxy-tetrahydrodipicolinate reductase: B1H29_10090.
(5) 2,3,4,5-Tetrahydrodipicolinate => N-Succinyl-2-L-amino-6-oxoheptanedioate. Succinyl-CoA + 2,3,4,5-Tetrahydrodipicolinate + H2O <=> CoA + N-Succinyl-2-L-amino-6-oxoheptanedioate (R04365, EC 2.3.1.117). Catalysed by 2,3,4,5-tetrahydropyridine-2,6-dicarboxylate N-succinyltransferase: B1H29_27855.
(6) N-Succinyl-2-L-amino-6-oxoheptanedioate <=> N-Succinyl-LL-2,6-diaminoheptanedioate. N-Succinyl-LL-2,6-diaminoheptanedioate + 2-Oxoglutarate <=> N-Succinyl-2-L-amino-6-oxoheptanedioate + L-Glutamate (R04475, EC 2.6.1.17). Catalysed by acetylornithine/N-succinyldiaminopimelate aminotransferase: B1H29_29690; N-succinyldiaminopimelate aminotransferase: B1H29_17485.
(7) N-Succinyl-LL-2,6-diaminoheptanedioate => LL-2,6-Diaminoheptanedioate. N-Succinyl-LL-2,6-diaminoheptanedioate + H2O <=> Succinate + LL-2,6-Diaminoheptanedioate (R02734, EC 3.5.1.18). Catalysed by succinyl-diaminopimelate desuccinylase: B1H29_12885.
(8) LL-2,6-Diaminoheptanedioate <=> meso-2,6-Diaminoheptanedioate (R02735, EC 5.1.1.7). Catalysed by diaminopimelate epimerase: B1H29_09800.
(9) meso-2,6-Diaminoheptanedioate => L-Lysine. meso-2,6-Diaminoheptanedioate <=> L-Lysine + CO2 (R00451, EC 4.1.1.20). Catalysed by diaminopimelate decarboxylase: B1H29_11965, B1H29_22140, B1H29_35215.

Further reactions
2-Oxoadipate <=> L-2-Aminoadipate. L-2-Aminoadipate + 2-Oxoglutarate <=> 2-Oxoadipate + L-Glutamate (R01939, EC 2.6.1.39). Catalysed by 2-aminoadipate transaminase: B1H29_16185.
meso-2,6-Diaminoheptanedioate => UDP-N-acetylmuramoyl-L-alanyl-gamma-D-glutamyl-meso-2,6-diaminopimelate. ATP + UDP-N-acetylmuramoyl-L-alanyl-D-glutamate + meso-2,6-Diaminoheptanedioate <=> ADP + Orthophosphate + UDP-N-acetylmuramoyl-L-alanyl-gamma-D-glutamyl-meso-2,6-diaminopimelate (R02788, EC 6.3.2.13). Catalysed by UDP-N-acetylmuramoyl-L-alanyl-D-glutamate--2,6-diaminopimelate ligase: B1H29_26915.
UDP-N-acetylmuramoyl-L-alanyl-gamma-D-glutamyl-meso-2,6-diaminopimelate => UDP-N-acetylmuramoyl-L-alanyl-D-glutamyl-6-carboxy-L-lysyl-D-alanyl-D-alanine. ATP + UDP-N-acetylmuramoyl-L-alanyl-gamma-D-glutamyl-meso-2,6-diaminopimelate + D-Alanyl-D-alanine <=> ADP + Orthophosphate + UDP-N-acetylmuramoyl-L-alanyl-D-glutamyl-6-carboxy-L-lysyl-D-alanyl-D-alanine (R04617, EC 6.3.2.10). Catalysed by UDP-N-acetylmuramoyl-tripeptide--D-alanyl-D-alanine ligase: B1H29_26920.
L-Homoserine <=> L-Aspartate 4-semialdehyde. L-Homoserine + NAD+ <=> L-Aspartate 4-semialdehyde + NADH + H+ (R01773, EC 1.1.1.3). Catalysed by homoserine dehydrogenase: B1H29_11960.
L-Homoserine <=> L-Aspartate 4-semialdehyde. L-Homoserine + NADP+ <=> L-Aspartate 4-semialdehyde + NADPH + H+ (R01775, EC 1.1.1.3). Catalysed by homoserine dehydrogenase: B1H29_11960.

Name of this pathway: Lysine biosynthesis - Streptomyces pactum
KEGG pathway spac00300
Class: Metabolism > Amino acid metabolism

Modules complete in this genome
Lysine biosynthesis, succinyl-DAP pathway, aspartate => lysine (M00016)
